MapMan bin: DNA damage response > nucleotide excision repair (NER) > multi-functional TFIIh complex > core module > subunit TFB4
Species: Durio zibethinus
Database: MapMan bin assignment (PLAZA 5.0)
Identifier: 14.6.3.2.6
Parent bin: DNA damage response > nucleotide excision repair (NER) > multi-functional TFIIh complex > core module

Genes assigned to this bin (2):
- Duzib041G0760
- Duzib093G1836
